Organism: Erigeron canadensis
Source: MapMan bin assignment (PLAZA 5.0)

Genes assigned to this bin (5):
ECA238G3112, ECA248G2476, ECA246G0259, ECA233G4889, ECA247G1845

MapMan bin: Cell wall organisation > cell wall proteins > hydroxyproline-rich glycoprotein activities > arabinogalactan-protein activities > classical arabinogalactan protein
Identifier: 21.4.1.1.1
Parent bin: Cell wall organisation > cell wall proteins > hydroxyproline-rich glycoprotein activities > arabinogalactan-protein activities
